Mevalonate pathway

Organism: Triticum turgidum
Source: Plant Reactome R-TTU-1119615; GO: isoprenoid biosynthetic process (GO:0008299)

Inferred computationally, by protein orthology, from the curated rice pathway; names of forms and residue numbers follow that pathway's proteins.

Parent pathway: Secondary metabolism

Steps, following the curated links (steps without a link are placed after those that make their inputs):

Reaction 1: Acetyl-CoA C-acetyltransferase
Inputs: 2 Ac-CoA
Outputs: ACA-CoA + CoA-SH
Compartment: cytosol
Enzyme or catalyst: acetyl-CoA C-acetyltransferase, acetyl-CoA C-acetyltransferase activity (EC 2.3.1.9)
Where:
  Ac-CoA = acetyl-CoA(4-)
  ACA-CoA = acetoacetyl-CoA(4-)
  CoA-SH = coenzyme A(4-)
  acetyl-CoA C-acetyltransferase = any of Homologues of acetyl-CoA acetyltransferase (LOC_OS09G07830.1), Homologues of acetyl-CoA acetyltransferase (LOC_OS01G02020.1)
  Homologues of acetyl-CoA acetyltransferase (LOC_OS09G07830.1) = any of TRITD2Av1G008250, TRITD5Bv1G103990, TRITD2Bv1G011380, TRITD5Av1G125910
  Homologues of acetyl-CoA acetyltransferase (LOC_OS01G02020.1) = any of TRITD3Av1G004940, TRITD3Bv1G001420
Leads to: step 2

Reaction 2: Hydroxymethylglutaryl-CoA synthase
Inputs: ACA-CoA + Ac-CoA + H2O
Outputs: bHMG-CoA + CoA-SH
Compartment: cytosol
Enzyme or catalyst: hydroxymethylglutaryl-CoA synthase, hydroxymethylglutaryl-CoA synthase activity (EC 2.3.3.10)
Where:
  bHMG-CoA = (3S)-3-hydroxy-3-methylglutaryl-CoA(5-)
  hydroxymethylglutaryl-CoA synthase = any of Homologues of hydroxymethylglutaryl-CoA synthase (LOC_OS08G43170.1), Homologues of hydroxymethylglutaryl-CoA synthase (LOC_OS03G02710.1)
  Homologues of hydroxymethylglutaryl-CoA synthase (LOC_OS08G43170.1) = any of TRITD7Av1G110760, TRITD7Bv1G082490
  Homologues of hydroxymethylglutaryl-CoA synthase (LOC_OS03G02710.1) = any of TRITD4Bv1G196570, TRITD5Av1G247410
Leads to: step 3

Reaction 3: Hydroxymethylglutaryl-CoA reductase (NADPH)
Inputs: bHMG-CoA + 2 NADPH
Outputs: CoA-SH + 2 NADP+ + (R)-mevalonate
Compartment: cytosol
Enzyme or catalyst: hydroxymethylglutaryl-CoA reductase, hydroxymethylglutaryl-CoA reductase (NADPH) activity (EC 1.1.1.34)
Where:
  (R)-mevalonate = mevalonic acid
  hydroxymethylglutaryl-CoA reductase = any of Homologues of 3-hydroxy-3-methylglutaryl-coenzyme A reductase (LOC_OS08G40180.1), Homologues of 3-hydroxy-3-methylglutaryl-coenzyme A reductase (LOC_OS09G31970.1)
  Homologues of 3-hydroxy-3-methylglutaryl-coenzyme A reductase (LOC_OS08G40180.1) = any of TRITD7Av1G094340, TRITD7Bv1G066340
  Homologues of 3-hydroxy-3-methylglutaryl-coenzyme A reductase (LOC_OS09G31970.1) = any of TRITD5Bv1G152910, TRITD5Av1G161020
Leads to: step 4

Reaction 4: mevalonate kinase
Inputs: (R)-mevalonate + ATP
Outputs: MVA5P + ADP
Compartment: cytosol
Enzyme or catalyst: Homologues of phosphomevalonate kinase (LOC_OS10G18220.1), mevalonate kinase activity (EC 2.7.1.36)
Where:
  MVA5P = (R)-5-phosphonatomevalonate(3-)
  Homologues of phosphomevalonate kinase (LOC_OS10G18220.1) = any of TRITD2Av1G288620, TRITD2Bv1G257400

Reaction 5: diphosphomevalonate decarboxylase
Inputs: MVA5PP + ATP
Outputs: Pi + CO2 + ADP + IPPP
Compartment: cytosol
Enzyme or catalyst: diphosphomevalonate decarboxylase, diphosphomevalonate decarboxylase activity (EC 4.1.1.33)
Where:
  MVA5PP = (R)-5-diphosphonatomevalonate(4-)
  IPPP = isopentenyl diphosphate(3-)
  diphosphomevalonate decarboxylase = any of Homologues of GHMP kinases ATP-binding protein (LOC_OS02G01920.1), Homologues of diphosphomevalonate decarboxylase (LOC_OS02G01760.1)
  Homologues of GHMP kinases ATP-binding protein (LOC_OS02G01920.1) = any of TRITD3Av1G279510, TRITD5Av1G220130, TRITD3Bv1G275530, TRITD5Bv1G217810
  Homologues of diphosphomevalonate decarboxylase (LOC_OS02G01760.1) = any of TRITD3Av1G279510, TRITD3Bv1G275530
Leads on, in another pathway, to: Isopentenyl-diphosphate delta-isomerase (in Methylerythritol phosphate pathway)

Reaction 6: isopentenyl-diphosphate delta-isomerase
Inputs: IPPP
Outputs: DMAPP
Compartment: plastid stroma
Enzyme or catalyst: isopentenyl-diphosphate delta-isomerase, isopentenyl-diphosphate delta-isomerase activity (EC 5.3.3.2)
Where:
  DMAPP = prenyl diphosphate
  isopentenyl-diphosphate delta-isomerase = any of Homologues of hydrolase (LOC_OS07G36190.1), Homologues of hydrolase (LOC_OS05G34180.1)
  Homologues of hydrolase (LOC_OS07G36190.1) = any of TRITD2Bv1G089150, TRITD2Av1G083300
  Homologues of hydrolase (LOC_OS05G34180.1) = any of TRITD1Bv1G150190, TRITD1Av1G164320
Follows, from another pathway: 1-hydroxy-2-methyl-2-(E)-butenyl 4-diphosphate+NAD(P)H+H+->delta3-isopentenyl-PP+NAD(P)++H2O (in Methylerythritol phosphate pathway)

Participating genes (24): TRITD1Av1G164320, TRITD1Bv1G150190, TRITD2Av1G008250, TRITD2Av1G083300, TRITD2Av1G288620, TRITD2Bv1G011380, TRITD2Bv1G089150, TRITD2Bv1G257400, TRITD3Av1G004940, TRITD3Av1G279510, TRITD3Bv1G001420, TRITD3Bv1G275530, TRITD4Bv1G196570, TRITD5Av1G125910, TRITD5Av1G161020, TRITD5Av1G220130, TRITD5Av1G247410, TRITD5Bv1G103990, TRITD5Bv1G152910, TRITD5Bv1G217810, TRITD7Av1G094340, TRITD7Av1G110760, TRITD7Bv1G066340, TRITD7Bv1G082490